Histidine metabolism in Thermotoga petrophila RKU-1
Subsystem of KBase model GCF_000016785.1, a genome-scale metabolic model of Thermotoga petrophila RKU-1. It holds 11 reactions and 11 genes.
The model file names no subsystems; reactions are grouped by the subsystem or pathway that their identifiers have in BiGG, VMH, KEGG or MetaCyc, so a group may be only a fragment of its pathway.

reaction | equation | compartment | EC | gene rule | PMID
rxn02320_c0: 5-Amino-2-oxopentanoate:2-oxoglutarate aminotransferase | 2-Oxoglutarate + L-histidinol-phosphate ⇌ L-Glutamate + imidazole acetol-phosphate | cytosol | 2.6.1.9 | TPET_RS08730 | -
rxn01641_c0: 5-Formiminotetrahydrofolate:L-glutamate N-formiminotransferase | L-Glutamate + 5-Formiminotetrahydrofolate ⇌ Tetrahydrofolate + N-Formimino-L-glutamate | cytosol | 2.1.2.5 | TPET_RS00425 | -
rxn00789_c0: 1-(5-phospho-D-ribosyl)-ATP:diphosphate phospho-alpha-D-ribosyl-transferase | ATP + PRPP → PPi + H+ + Phosphoribosyl-ATP | cytosol | 2.4.2.17 | TPET_RS08720 or TPET_RS08715 | -
rxn02834_c0: Phosphoribosyl-ATP pyrophosphohydrolase | H2O + Phosphoribosyl-ATP → PPi + 2 H+ + Phosphoribosyl-AMP | cytosol | 3.6.1.31 | TPET_RS08755 | -
rxn02835_c0: 1-(5-phospho-D-ribosyl)-AMP 1,6-hydrolase | H2O + Phosphoribosyl-AMP ⇌ phosphoribosylformiminoaicar-phosphate | cytosol | 3.5.4.19 | TPET_RS08755 | -
rxn03175_c0: N-(5'-Phospho-D-ribosylformimino)-5-amino-1- (5''-phospho-D-ribosyl)-4-imidazolecarboxamide ketol-isomerase | H+ + phosphoribosylformiminoaicar-phosphate ⇌ phosphoribulosylformimino-AICAR-phosphate | cytosol | 5.3.1.16 | TPET_RS08745 | -
rxn03135_c0: Imidazole-glycerol-3-phosphate synthase | L-Glutamine + phosphoribulosylformimino-AICAR-phosphate → L-Glutamate + 2 H+ + D-erythro-imidazol-glycerol-phosphate + AICAR | cytosol | 2.4.2.-, 4.1.3.-, 4.3.2.10 | TPET_RS08750 and TPET_RS08740 | -
rxn02473_c0: D-erythro-1-(Imidazol-4-yl)glycerol 3-phosphate hydro-lyase | D-erythro-imidazol-glycerol-phosphate → H2O + imidazole acetol-phosphate | cytosol | 4.2.1.19 | TPET_RS08735 | -
rxn02160_c0: L-Histidinol-phosphate phosphohydrolase | H2O + L-histidinol-phosphate → Phosphate + L-Histidinol | cytosol | 3.1.3.15 | TPET_RS00630 | -
rxn02159_c0: L-Histidinol:NAD+ oxidoreductase | NAD + L-Histidinol ⇌ NADH + H+ + L-Histidinal | cytosol | 1.1.1.23 | TPET_RS08725 | -
rxn00863_c0: L-Histidinal:NAD+ oxidoreductase | H2O + NAD + L-Histidinal → NADH + 2 H+ + L-Histidine | cytosol | 1.1.1.23 | TPET_RS08725 | -